Glycine, serine and threonine metabolism in Psychrobacter sp. (strain PRwf-1)
Subsystem of Path2Models BMID000000141787, a genome-scale metabolic model of Psychrobacter sp. (strain PRwf-1). It holds 28 reactions and 49 genes.
The model assigns no subsystems; reactions are grouped by the KEGG pathway of their KEGG reaction, so a group may be only a fragment of its pathway. Arrows are two-way because the pipeline did not curate directions.

1. ATP:L-aspartate 4-phosphotransferase, EC 2.7.2.4
   ATP + L-aspartate(1-) <-> 4-phosphonato-L-aspartic acid(2-) + ADP  (intracellular)
   Genes: PsycPRwf_1612 or MetaCyc_GHZF_1641_MONOMER

2. L-Aspartate-4-semialdehyde:NADP+ oxidoreductase (phosphorylating), EC 1.2.1.11
   H(+) + 4-phosphonato-L-aspartic acid(2-) + NADPH <-> L-aspartate 4-semialdehyde + NADP(+) + phosphate  (intracellular)
   Genes: PsycPRwf_1791 or MetaCyc_GHZF_1824_MONOMER

3. L-Homoserine:NAD+ oxidoreductase, EC 1.1.1.3
   H(+) + NADH(2-) + L-aspartate 4-semialdehyde <-> L-homoserine zwitterion + NAD(+)  (intracellular)
   Genes: PsycPRwf_2010

4. ATP:L-homoserine O-phosphotransferase, EC 2.7.1.39
   H(+) + O-phosphonato-L-homoserine(2-) + ADP <-> ATP + L-homoserine zwitterion  (intracellular)
   Genes: PsycPRwf_2288 or MetaCyc_GHZF_2358_MONOMER

5. L-homoserine:NADP+ oxidoreductase, EC 1.1.1.3
   H(+) + L-aspartate 4-semialdehyde + NADPH <-> L-homoserine zwitterion + NADP(+)  (intracellular)
   Genes: PsycPRwf_2010 or MetaCyc_GHZF_2050_MONOMER

6. D-Glycerate:NADP+ 2-oxidoreductase, EC 1.1.1.79, 1.1.1.81, 1.1.1.92
   H(+) + 3-hydroxypyruvate + NADPH <-> D-glycerate + NADP(+)  (intracellular)
   Genes: PsycPRwf_0110

7. ATP:(R)-glycerate 3-phosphotransferase, EC 2.7.1.31
   H(+) + 3-phospho-D-glycerate + ADP <-> D-glycerate + ATP  (intracellular)
   Genes: PsycPRwf_1372 or MetaCyc_GHZF_1394_MONOMER

8. D-Glycerate:NAD+ 2-oxidoreductase, EC 1.1.1.26, 1.1.1.29, 1.1.1.79, 1.1.1.81
   H(+) + NADH(2-) + 3-hydroxypyruvate <-> D-glycerate + NAD(+)  (intracellular)
   Genes: PsycPRwf_0110

9. 3-Phospho-D-glycerate:NAD+ 2-oxidoreductase, EC 1.1.1.95
   H(+) + NADH(2-) + 3-phospho-hydroxypyruvate <-> 3-phospho-D-glycerate + NAD(+)  (intracellular)
   Genes: PsycPRwf_0569 or MetaCyc_GHZF_579_MONOMER

10. 2-Phospho-D-glycerate 2,3-phosphomutase, EC 5.4.2.1, 5.4.2.4
   3-phospho-D-glycerate <-> 2-phospho-D-glycerate  (intracellular)
   Genes: PsycPRwf_1431 or MetaCyc_GHZF_480_MONOMER or MetaCyc_GHZF_864_MONOMER or MetaCyc_GHZF_964_MONOMER or MetaCyc_GHZF_1883_MONOMER or MetaCyc_GHZF_1453_MONOMER

11. dihydrolipoylprotein:NAD+ oxidoreductase, EC 1.8.1.4
   H(+) + NADH(2-) + lipoylprotein <-> dihydrolipoylprotein + NAD(+)  (intracellular)
   Genes: PsycPRwf_0268 or PsycPRwf_1769

12. S-aminomethyldihydrolipoylprotein:(6S)-tetrahydrofolate aminomethyltransferase (ammonia-forming), EC 2.1.2.10
   NH4(+) + dihydrolipoylprotein + (6R)-5,10-methylenetetrahydrofolate <-> (6S)-5,6,7,8-tetrahydrofolate + S(8)-aminomethyldihydrolipoylprotein  (intracellular)
   Genes: PsycPRwf_1722 or PsycPRwf_2083

13. glycine:lipoylprotein oxidoreductase (decarboxylating and acceptor-aminomethylating), EC 1.4.4.2
   CO(2) + S(8)-aminomethyldihydrolipoylprotein <-> glycine + lipoylprotein  (intracellular)
   Genes: PsycPRwf_1725

14. L-Allothreonine acetaldehyde-lyase, EC 4.1.2.48, 4.1.2.49, 4.1.2.5
   glycine + acetaldehyde <-> L-allothreonine zwitterion  (intracellular)
   Genes: PsycPRwf_0904

15. 5,10-Methylenetetrahydrofolate:glycine hydroxymethyltransferase, EC 2.1.2.1
   (6R)-5,10-methylenetetrahydrofolate + H2O + glycine <-> L-serine + (6S)-5,6,7,8-tetrahydrofolate  (intracellular)
   Genes: PsycPRwf_2083 or PsycPRwf_1722 or MetaCyc_GHZF_2131_MONOMER

16. O-phospho-L-serine phosphohydrolase, EC 3.1.3.2, 3.1.3.26, 3.1.3.3, 3.1.3.8
   H2O + O-phospho-L-serine <-> L-serine + phosphate  (intracellular)
   Genes: PsycPRwf_2184 or MetaCyc_GHZF_2239_MONOMER

17. L-serine ammonia-lyase, EC 4.2.1.13, 4.3.1.15, 4.3.1.17, 4.3.1.19
   NH4(+) + pyruvate <-> L-serine  (intracellular)
   Genes: PsycPRwf_1149 or PsycPRwf_0778 or MetaCyc_GHZF_1169_MONOMER

18. CDP-diacylglycerol:L-serine 3-phosphatidyltransferase, EC 2.7.8.8
   H(+) + CMP + 3-sn-phosphatidyl-L-serine <-> a CDP-diacylglycerol + L-serine  (intracellular)
   Genes: PsycPRwf_0645 or MetaCyc_GHZF_656_MONOMER

19. L-serine hydro-lyase [adding 1-C-(indol-3-yl)glycerol 3-phosphate; L-tryptophan and glyceraldehyde-3-phosphate-forming], EC 4.2.1.20
   H2O + D-glyceraldehyde 3-phosphate + L-tryptophan zwitterion <-> L-serine + (1S,2R)-1-C-(indol-3-yl)glycerol 3-phosphate(2-)  (intracellular)
   Genes: PsycPRwf_0755 or PsycPRwf_0756 or PsycPRwf_1460 or MetaCyc_GHZF_772_MONOMER or MetaCyc_GHZF_773_MONOMER or MetaCyc_GHZF_1482_MONOMER

20. L-Serine:glyoxylate aminotransferase, EC 2.6.1.45
   L-serine + glyoxylate <-> glycine + 3-hydroxypyruvate  (intracellular)
   Genes: PsycPRwf_2083

21. L-threonine acetaldehyde-lyase (glycine-forming), EC 4.1.2.48, 4.1.2.5
   glycine + acetaldehyde <-> L-threonine zwitterion  (intracellular)
   Genes: PsycPRwf_0904 or MetaCyc_GHZF_922_MONOMER

22. L-threonine ammonia-lyase (2-oxobutanoate-forming), EC 4.3.1.19
   NH4(+) + 2-oxobutanoate <-> L-threonine zwitterion  (intracellular)
   Genes: PsycPRwf_0778 or MetaCyc_GHZF_797_MONOMER

23. O-phospho-L-homoserine phosphate-lyase (adding water;L-threonine-forming), EC 4.2.3.1, 4.2.99.2
   O-phosphonato-L-homoserine(2-) + H2O <-> L-threonine zwitterion + phosphate  (intracellular)
   Genes: PsycPRwf_2379 or MetaCyc_GHZF_2450_MONOMER

24. L-threonine:NAD+ oxidoreductase, EC 1.1.1.103
   2 H(+) + NADH(2-) + L-2-amino-3-oxobutanoate <-> L-threonine zwitterion + NAD(+)  (intracellular)

25. L-Serine:pyruvate aminotransferase, EC 2.6.1.51
   pyruvate + L-serine <-> L-alanine zwitterion + 3-hydroxypyruvate  (intracellular)
   Genes: MetaCyc_GHZF_2162_MONOMER

26. 3-Phosphoserine:2-oxoglutarate aminotransferase, EC 2.6.1.52
   2-oxoglutarate + O-phospho-L-serine <-> 3-phospho-hydroxypyruvate + L-glutamate  (intracellular)
   Genes: PsycPRwf_1413 or MetaCyc_GHZF_1435_MONOMER

27. aminoacetone:oxygen oxidoreductase(deaminating), EC 1.4.3.21, 1.4.3.4
   NH4(+) + hydrogen peroxide + methylglyoxal <-> ammonioacetone + H2O + dioxygen  (intracellular)
   Genes: PsycPRwf_2357

28. Trimethylaminoacetate:L-homosysteine S-methyltransferase, EC 2.1.1.5
   homocysteine zwitterion + betaine <-> N,N-dimethylglycine zwitterion + L-methionine zwitterion  (intracellular)
   Genes: PsycPRwf_0595 or PsycPRwf_2277

Genes: PsycPRwf_1431, MetaCyc_GHZF_480_MONOMER, MetaCyc_GHZF_864_MONOMER, MetaCyc_GHZF_964_MONOMER, MetaCyc_GHZF_1883_MONOMER, MetaCyc_GHZF_1453_MONOMER, PsycPRwf_1372, MetaCyc_GHZF_1394_MONOMER, PsycPRwf_0569, MetaCyc_GHZF_579_MONOMER, PsycPRwf_0110, PsycPRwf_0904, PsycPRwf_1612, MetaCyc_GHZF_1641_MONOMER, PsycPRwf_1413, MetaCyc_GHZF_1435_MONOMER, PsycPRwf_2184, MetaCyc_GHZF_2239_MONOMER, PsycPRwf_2083, PsycPRwf_1722, MetaCyc_GHZF_2131_MONOMER, PsycPRwf_0778, MetaCyc_GHZF_797_MONOMER, MetaCyc_GHZF_922_MONOMER, PsycPRwf_2379, MetaCyc_GHZF_2450_MONOMER, PsycPRwf_1791, MetaCyc_GHZF_1824_MONOMER, PsycPRwf_1149, MetaCyc_GHZF_1169_MONOMER, PsycPRwf_2288, MetaCyc_GHZF_2358_MONOMER, PsycPRwf_1725, PsycPRwf_2010, MetaCyc_GHZF_2050_MONOMER, PsycPRwf_2357, PsycPRwf_0268, PsycPRwf_1769, PsycPRwf_0645, MetaCyc_GHZF_656_MONOMER, PsycPRwf_0755, PsycPRwf_0756, PsycPRwf_1460, MetaCyc_GHZF_772_MONOMER, MetaCyc_GHZF_773_MONOMER, MetaCyc_GHZF_1482_MONOMER, PsycPRwf_0595, PsycPRwf_2277, MetaCyc_GHZF_2162_MONOMER